S-methylmethionine cycle

Organism: Cucumis melo
Source: Plant Reactome R-CML-1119349; GO: S-methylmethionine cycle (GO:0033528)

Inferred computationally, by protein orthology, from the curated rice pathway; names of forms and residue numbers follow that pathway's proteins.

Part of: Amino acid metabolism

Steps in order:

Step 1: S-methyl-L-methionine+L-homocysteine->L-methionine
Equation: LHCYS + SMM → L-Met
Location: cytosol
Enzyme or catalyst: homocysteine S-methyltransferase, S-adenosylmethionine-homocysteine S-methyltransferase activity (EC 2.1.1.10)
Where:
  LHCYS = L-homocysteine
  SMM = S-methyl-L-methionine zwitterion
  L-Met = L-methionine zwitterion
  homocysteine S-methyltransferase = any of Homologues of homocysteine S-methyltransferase protein (LOC_OS03G12110.1), Homologues of homocysteine S-methyltransferase protein (LOC_OS12G41390.1)
  Homologues of homocysteine S-methyltransferase protein (LOC_OS03G12110.1) = any of LOC103489284, MELO3C028894.2
  Homologues of homocysteine S-methyltransferase protein (LOC_OS12G41390.1) = any of LOC103492639, MELO3C014294.2
Follows, from another pathway: cystathionine beta-lyase (in Methionine biosynthesis II)
Next: step 2

Step 2: Methionine S-methyltransferase
Equation: L-Met + AdoMet → AdoHcy + SMM
Location: cytosol
Enzyme or catalyst: LOC103493292, methionine S-methyltransferase activity (EC 2.1.1.12)
Where:
  AdoMet = S-adenosyl-L-methionine zwitterion
  AdoHcy = S-adenosyl-L-homocysteine zwitterion
Next: step 1

Genes (5): LOC103489284, LOC103492639, LOC103493292, MELO3C014294.2, MELO3C028894.2